Regulon: Pbr012651.1 targets
Species: Pyrus bretschneideri
Database: PlantRegMap
Method: promoter motif matches that lie in conserved elements or pass the FunTFBS conservation filter

Targets with a functional binding site (FunTFBS) (1):
Pbr042676.1

Targets with a motif in a conserved element (23):
Pbr013309.1, Pbr038322.1, Pbr017762.1, Pbr042653.1, Pbr000021.1, Pbr003389.1, Pbr000022.1, Pbr018769.1, Pbr016088.1, Pbr006449.1, Pbr042140.1, Pbr004334.1, Pbr006824.4, Pbr005160.1, Pbr042337.1, Pbr006486.1, Pbr027863.1, Pbr012014.1, Pbr013213.1, Pbr013926.2, Pbr020201.1, Pbr021635.1, Pbr030430.1
